MapMan bin: Solute transport > carrier-mediated transport > APC superfamily > SulP family > molybdate transporter (MOT)
Species: Digitaria exilis
Database: MapMan bin assignment (PLAZA 5.0)
Identifier: 24.2.3.1.2
Parent bin: Solute transport > carrier-mediated transport > APC superfamily > SulP family

Genes assigned to this bin (2):
- Dexi5B01G0021740
- Dexi6B01G0014090
